L-lysine degradation via saccharopine pathway in Parastagonospora nodorum SN15

Class: Amino-acid degradation. Proteins placed by automatic annotation (unreviewed entries).

Other members. Genes: JI435_201620 (A0A7U2FCA2)
